A KEGG organism pathway
Organism: Microvirga lotononidis (Prokaryotes > Bacteria > Alphaproteobacteria > Microvirga)
Projected from a reference pathway through KEGG orthologs, so not all of it need apply to this organism.

[Reactions]
4,5-Dihydroxyphthalate => 3,4-Dihydroxybenzoate. 4,5-Dihydroxyphthalate <=> 3,4-Dihydroxybenzoate + CO2 (R01635, EC 4.1.1.55). Catalysed by 4,5-dihydroxyphthalate decarboxylase: U0023_33970.
3,4-Dihydroxybenzoate => 3-Carboxy-cis,cis-muconate. 3,4-Dihydroxybenzoate + Oxygen <=> 3-Carboxy-cis,cis-muconate (R01631, EC 1.13.11.3). Catalysed by protocatechuate 3,4-dioxygenase, alpha subunit: pcaG (U0023_20095); protocatechuate 3,4-dioxygenase, beta subunit: pcaH (U0023_20090).
4-Hydroxyphthalate => 3-Hydroxybenzoate. 4-Hydroxyphthalate <=> 3-Hydroxybenzoate + CO2 (R05375, EC 4.1.1.55). Catalysed by 4,5-dihydroxyphthalate decarboxylase: U0023_33970.

The pathway described above: Polycyclic aromatic hydrocarbon degradation - Microvirga lotononidis
KEGG pathway mld00624
Class: Metabolism > Xenobiotics biodegradation and metabolism
